A KEGG organism pathway
Organism: Petromyzon marinus (sea lamprey) (Eukaryotes > Animals > other Vertebrates > Jawless fishes)
Genes are placed on KEGG's reference pathway by orthology. The organism may not use every step.

Reaction sequence 1 (genes listed for only part of it):
1. 4-Hydroxybenzoate + all-trans-Polyprenyl diphosphate => 4-Hydroxy-3-polyprenylbenzoate. all-trans-Polyprenyl diphosphate + 4-Hydroxybenzoate <=> 4-Hydroxy-3-polyprenylbenzoate + Diphosphate (R05000, EC 2.5.1.39). Catalysed by 4-hydroxybenzoate polyprenyltransferase: COQ2 (116943579).
2. 4-Hydroxy-3-polyprenylbenzoate => 3,4-Dihydroxy-5-polyprenylbenzoate. 4-Hydroxy-3-polyprenylbenzoate + 2 Reduced [2Fe-2S] ferredoxin + Oxygen + 2 H+ <=> 3,4-Dihydroxy-5-polyprenylbenzoate + 2 Oxidized [2Fe-2S] ferredoxin + H2O (R08770, EC 1.14.15.45). Catalysed by 4-hydroxy-3-polyprenylbenzoate 5-hydroxylase / 2-methoxy-6-polyprenylphenol 4-hydroxylase: COQ6 (116939560).
3. 3,4-Dihydroxy-5-polyprenylbenzoate => 3-Methoxy-4-hydroxy-5-polyprenylbenzoate. 3,4-Dihydroxy-5-polyprenylbenzoate + S-Adenosyl-L-methionine <=> 3-Methoxy-4-hydroxy-5-polyprenylbenzoate + S-Adenosyl-L-homocysteine (R08771, EC 2.1.1.114). Catalysed by polyprenyldihydroxybenzoate methyltransferase / 3-demethylubiquinol 3-O-methyltransferase: COQ3 (116952949).
4. 3-Methoxy-4-hydroxy-5-polyprenylbenzoate => 2-Polyprenyl-6-methoxyphenol. 3-Methoxy-4-hydroxy-5-polyprenylbenzoate <=> 2-Polyprenyl-6-methoxyphenol + CO2 (R08772, EC 4.1.1.130). Catalysed by 4-hydroxy-3-methoxy-5-polyprenylbenzoate decarboxylase: COQ4 (116957440).
5. 2-Polyprenyl-6-methoxyphenol => 2-Methoxy-6-all-trans-polyprenyl-1,4-benzoquinol. 2-Polyprenyl-6-methoxyphenol + 2 Reduced [2Fe-2S] ferredoxin + Oxygen + 2 H+ <=> 2-Methoxy-6-all-trans-polyprenyl-1,4-benzoquinol + 2 Oxidized [2Fe-2S] ferredoxin + H2O (R13426, EC 1.14.15.46). Catalysed by 4-hydroxy-3-polyprenylbenzoate 5-hydroxylase / 2-methoxy-6-polyprenylphenol 4-hydroxylase: COQ6.
6. 2-Methoxy-6-all-trans-polyprenyl-1,4-benzoquinol => 5-Methoxy-2-methyl-3-(all-trans-polyprenyl)benzene-1,4-diol. S-Adenosyl-L-methionine + 2-Methoxy-6-all-trans-polyprenyl-1,4-benzoquinol <=> S-Adenosyl-L-homocysteine + 5-Methoxy-2-methyl-3-(all-trans-polyprenyl)benzene-1,4-diol (R09737, EC 2.1.1.201). Catalysed by 2-methoxy-6-polyprenyl-1,4-benzoquinol methylase: COQ5 (116939199).
7. 5-Methoxy-2-methyl-3-(all-trans-polyprenyl)benzene-1,4-diol <=> 2-Polyprenyl-3-methyl-6-methoxy-1,4-benzoquinone. Reaction R13456. No gene is listed for this step.
8. 2-Polyprenyl-3-methyl-6-methoxy-1,4-benzoquinone => 2-Polyprenyl-3-methyl-5-hydroxy-6-methoxy-1,4-benzoquinone. 2-Polyprenyl-3-methyl-6-methoxy-1,4-benzoquinone + NADH + Oxygen <=> 2-Polyprenyl-3-methyl-5-hydroxy-6-methoxy-1,4-benzoquinone + NAD+ + H2O (R13408, EC 1.14.13.253). Catalysed by 3-demethoxyubiquinone 3-hydroxylase (NADH): COQ7 (116951532).
9. 2-Polyprenyl-3-methyl-5-hydroxy-6-methoxy-1,4-benzoquinone <=> Ubiquinone. 2-Polyprenyl-3-methyl-5-hydroxy-6-methoxy-1,4-benzoquinone + S-Adenosyl-L-methionine <=> Ubiquinone + S-Adenosyl-L-homocysteine (R08781, EC 2.1.1.64). Catalysed by polyprenyldihydroxybenzoate methyltransferase / 3-demethylubiquinol 3-O-methyltransferase: COQ3.

Further reactions:
- 5-Methoxy-2-methyl-3-(all-trans-polyprenyl)benzene-1,4-diol => 3-Demethylubiquinol. 5-Methoxy-2-methyl-3-(all-trans-polyprenyl)benzene-1,4-diol + Reduced acceptor + Oxygen <=> 3-Demethylubiquinol + Acceptor + H2O (R12067, EC 1.14.99.60). Catalysed by 3-demethoxyubiquinol 3-hydroxylase: COQ7.
- Phylloquinol => Vitamin K1 epoxide. Gla protein + Vitamin K1 epoxide + H2O <=> Gla protein precursor + Phylloquinol + CO2 + Oxygen (R05144, EC 4.1.1.90). Catalysed by vitamin K-dependent gamma-carboxylase: GGCX (116956866).
- Vitamin K1 epoxide => Phylloquinone. Phylloquinone + Oxidized dithiothreitol + H2O <=> Vitamin K1 epoxide + Dithiothreitol (R03511, EC 1.17.4.4). Catalysed by vitamin-K-epoxide reductase (warfarin-sensitive): 116936876, 116939185.
- Phylloquinone => Phylloquinol. Phylloquinone + NADH + H+ <=> Phylloquinol + NAD+ (R03816, EC 1.6.5.2). Catalysed by NAD(P)H dehydrogenase (quinone): 116946016.
- Links 2-Polyprenyl-3-methyl-6-methoxy-1,4-benzoquinone and 2-Polyprenyl-3-methyl-5-hydroxy-6-methoxy-1,4-benzoquinone. 2-Polyprenyl-3-methyl-6-methoxy-1,4-benzoquinone + Reduced acceptor + Oxygen <=> 2-Polyprenyl-3-methyl-5-hydroxy-6-methoxy-1,4-benzoquinone + Acceptor + H2O (R08775, EC 1.14.13.-). Catalysed by 3-demethoxyubiquinol 3-hydroxylase: COQ7.
- Menaquinol => 2,3-Epoxymenaquinone. 2,3-Epoxymenaquinone + Gla protein + H2O <=> Menaquinol + Gla protein precursor + CO2 + Oxygen (R09991, EC 4.1.1.90). Catalysed by vitamin K-dependent gamma-carboxylase: GGCX.
- 2,3-Epoxymenaquinone => Menaquinone. 2,3-Epoxymenaquinone + Dithiothreitol <=> Menaquinone + Oxidized dithiothreitol + H2O (R09992, EC 1.17.4.4). Catalysed by vitamin-K-epoxide reductase (warfarin-sensitive): 116936876, 116939185.
- Menaquinone => Menaquinol. Menaquinone + H+ + NADH <=> Menaquinol + NAD+ (R02964, EC 1.6.5.2). Catalysed by NAD(P)H dehydrogenase (quinone): 116946016.
- L-Tyrosine => 3-(4-Hydroxyphenyl)pyruvate. L-Tyrosine + 2-Oxoglutarate <=> 3-(4-Hydroxyphenyl)pyruvate + L-Glutamate (R00734, EC 2.6.1.5). Catalysed by tyrosine aminotransferase: TAT (116946011).
- 3-(4-Hydroxyphenyl)pyruvate => Homogentisate. 3-(4-Hydroxyphenyl)pyruvate + Oxygen <=> Homogentisate + CO2 (R02521, EC 1.13.11.27). Catalysed by 4-hydroxyphenylpyruvate dioxygenase: HPD (116950076).
- 2-Hexaprenyl-3-methyl-5-hydroxy-6-methoxy-1,4-benzoquinone => Ubiquinone. 2-Hexaprenyl-3-methyl-5-hydroxy-6-methoxy-1,4-benzoquinone + S-Adenosyl-L-methionine <=> Ubiquinone-6 + S-Adenosyl-L-homocysteine (R02175, EC 2.1.1.64). Catalysed by polyprenyldihydroxybenzoate methyltransferase / 3-demethylubiquinol 3-O-methyltransferase: COQ3.
- S-Adenosyl-L-methionine + 3-Demethylubiquinone-9 <=> S-Adenosyl-L-homocysteine + Ubiquinone-9 (R07235, EC 2.1.1.64). Catalysed by polyprenyldihydroxybenzoate methyltransferase / 3-demethylubiquinol 3-O-methyltransferase: COQ3.
- 2-Polyprenyl-6-methoxyphenol + Oxygen <=> 2-Polyprenyl-6-methoxy-1,4-benzoquinone + H2O (R08773, EC 1.14.13.-). Catalysed by 4-hydroxy-3-polyprenylbenzoate 5-hydroxylase / 2-methoxy-6-polyprenylphenol 4-hydroxylase: COQ6.
- 2-Polyprenyl-6-methoxy-1,4-benzoquinone + S-Adenosyl-L-methionine <=> 2-Polyprenyl-3-methyl-6-methoxy-1,4-benzoquinone + S-Adenosyl-L-homocysteine (R08774). Catalysed by 2-methoxy-6-polyprenyl-1,4-benzoquinol methylase: COQ5.

This pathway is Ubiquinone and other terpenoid-quinone biosynthesis - Petromyzon marinus (sea lamprey).
KEGG pathway pmrn00130
Class: Metabolism > Metabolism of cofactors and vitamins

Modules complete in this genome:
- Ubiquinone biosynthesis, eukaryotes, 4-hydroxybenzoate + polyprenyl-PP => ubiquinone (M00128)
